Menaquinone biosynthesis in Rehaibacterium terrae

Class: Quinol/quinone metabolism. Proteins placed by automatic annotation (unreviewed entries).

Sub-pathway: menaquinol from 1,4-dihydroxy-2-naphthoate
Step 2 of 2: demethylmenaquinone methyltransferase (EC 2.1.1.163); 2-methoxy-6-polyprenyl-1,4-benzoquinol methylase (EC 2.1.1.201). Genes: ubiE (HNQ58_000689, A0A7W7XYK5)
  a 2-demethylmenaquinol + S-adenosyl-L-methionine = a menaquinol + S-adenosyl-L-homocysteine + H(+) [RHEA:42640]
  a 2-methoxy-6-(all-trans-polyprenyl)benzene-1,4-diol + S-adenosyl-L-methionine = a 5-methoxy-2-methyl-3-(all-trans-polyprenyl)benzene-1,4-diol + S-adenosyl-L-homocysteine + H(+) [RHEA:28286]
